# Two-component system - Chryseobacterium oryzae
KEGG pathway corz02020
Organism: Chryseobacterium oryzae (Prokaryotes > Bacteria > Bacteroidota > Chryseobacterium)
Projected from a reference pathway through KEGG orthologs, so not all of it need apply to this organism.
Class: Environmental Information Processing > Signal transduction

[Interactions and regulation (reference wiring, genes placed by orthology)]
  Orthophosphate is linked to MTP08_02135 [phoR]/MTP08_13595 [phoR] (relation type not given).
  MTP08_02135 [phoR]/MTP08_13595 [phoR] activates MTP08_03475 [phoB1] by phosphorylation.
  Potassium cation activates MTP08_07815 [kdpD].

[Genes]
  MTP08_02135: HAMP domain-containing histidine kinase [K07636; EC 2.7.13.3]
  MTP08_13595: HAMP domain-containing histidine kinase [K07636; EC 2.7.13.3]
  MTP08_03475: response regulator transcription factor [K07658]
  MTP08_01240: trypsin-like peptidase domain-containing protein [K04771; EC 3.4.21.107]
  MTP08_07815: sensor protein KdpD [K07646; EC 2.7.13.3]
  kdpA (MTP08_07790): potassium-transporting ATPase subunit KdpA [K01546]
  kdpB (MTP08_07795): potassium-transporting ATPase subunit KdpB [K01547; EC 7.2.2.6]
  MTP08_07800: K(+)-transporting ATPase subunit C [K01548]
  dnaA (MTP08_08685): chromosomal replication initiator protein DnaA [K02313]
  MTP08_00680: glutamine synthetase III [K01915; EC 6.3.1.2]
  MTP08_05675: acetyl-CoA C-acyltransferase [K00626; EC 2.3.1.9]
  MTP08_04460: dicarboxylate/amino acid:cation symporter [K11103]
  rpoN (MTP08_09600): RNA polymerase factor sigma-54 [K03092]
  MTP08_06890: protein-glutamate O-methyltransferase CheR [K00575; EC 2.1.1.80]
  MTP08_06885: chemotaxis protein CheB [K03412; EC 3.1.1.61, 3.5.1.44]
  MTP08_09030: ATP-binding protein [K11354; EC 2.7.13.3]
  MTP08_04685: c-type cytochrome [K08738]
  MTP08_09790: c-type cytochrome [K08738]
  ccoN (MTP08_00985): cytochrome-c oxidase, cbb3-type subunit I [K15862; EC 7.1.1.9]
  ccoN (MTP08_07860): cytochrome-c oxidase, cbb3-type subunit I [K15862; EC 7.1.1.9]
  ccoN (MTP08_13000): cytochrome-c oxidase, cbb3-type subunit I [K15862; EC 7.1.1.9]
  MTP08_00980: c-type cytochrome [K00406]
  MTP08_13010: c-type cytochrome [K00406]
  MTP08_08880: cytochrome ubiquinol oxidase subunit I [K00425; EC 7.1.1.7]
  MTP08_08885: cytochrome d ubiquinol oxidase subunit II [K00426; EC 7.1.1.7]
  MTP08_00755: TolC family protein [K12340]
  MTP08_03400: TolC family protein [K12340]
  MTP08_08255: TolC family protein [K12340]
  MTP08_10895: TolC family protein [K12340]
  MTP08_10955: TolC family protein [K12340]
  MTP08_09120: polysaccharide biosynthesis/export family protein [K01991]
  MTP08_08680: low molecular weight phosphotyrosine protein phosphatase [K25307; EC 3.1.3.48]
  MTP08_01675: polysaccharide biosynthesis tyrosine autokinase [K16692; EC 2.7.10.3]
  MTP08_09115: polysaccharide biosynthesis tyrosine autokinase [K16692; EC 2.7.10.3]
  wecB (MTP08_09085): UDP-N-acetylglucosamine 2-epimerase (non-hydrolyzing) [K01791; EC 5.1.3.14]
